A KEGG organism pathway
Organism: Theileria orientalis (Eukaryotes > Protists > Alveolates > Apicomplexans)
The steps and any description are KEGG's general ones. This genome's genes are matched to them by orthology.

Genes:
TOT_010000128: chromatin assembly factor 1 protein [K10752]
TOT_010000723: chromatin assembly factor subunit [K10752]
TOT_040000102: uncharacterized protein [K10695; EC 2.3.2.27]
TOT_030000406: ubiquitin carrier protein [K06689; EC 2.3.2.23]
TOT_030000619: sulfur metabolism negative regulator [K03094]
TOT_030000359: uncharacterized protein [K11838; EC 3.4.19.12]
TOT_010000829: casein kinase II subunit beta [K03115]
TOT_020000574: casein kinase II subunit beta [K03115]
TOT_020000025: histone deacetylase [K06067; EC 3.5.1.98]

Name of this pathway: Polycomb repressive complex - Theileria orientalis
KEGG pathway tot03083
Class: Genetic Information Processing > Chromosome
